Fructose and mannose metabolism in Parabacteroides gordonii DSM 23371
Subsystem of AGORA2 Parabacteroides gordonii DSM 23371, a genome-scale metabolic model of Parabacteroides gordonii DSM 23371, version 2.01. It holds 15 reactions and 22 genes.
Reactions are grouped by the subsystem they have in other AGORA2 strains.

1. D-Fructose 1-Phosphate D-Glyceraldehyde-3-Phosphate-Lyase (FBA2), EC 4.1.2.13
   D-Fructose 1-phosphate <=> Dihydroxyacetone phosphate + D-Glyceraldehyde  (cytoplasm)
   Genes: g.207225.CDS.1101 or g.207225.CDS.2231

2. Rhamnulose-1-phosphate aldolase (RMPA), EC 4.1.2.19
   L-Rhamnulose 1-phosphate <=> Dihydroxyacetone phosphate + (S)-lactaldehyde  (cytoplasm)
   Genes: g.207225.CDS.298

3. Triokinase (TRIOK), EC 2.7.1.28
   ATP + D-Glyceraldehyde => ADP + Glyceraldehyde 3-phosphate + H+  (cytoplasm)
   Genes: g.207225.CDS.3033

4. L-fucose isomerase (FCI), EC 5.3.1.25
   L-fucose <=> L-fuculose  (cytoplasm)
   Genes: g.207225.CDS.3820

5. Hexokinase (D-Mannose:ATP) (HEX4), EC 2.7.1.1, 2.7.1.7
   ATP + D-Mannose => ADP + H+ + D-Mannose 6-phosphate  (cytoplasm)

6. Mannose-6-Phosphate Isomerase (MAN6PI), EC 5.3.1.8
   D-Mannose 6-phosphate <=> D-Fructose 6-phosphate  (cytoplasm)
   Genes: g.207225.CDS.5250 or g.207225.CDS.2160

7. Phosphomannomutase (PMANM), EC 5.4.2.8
   D-Mannose 1-phosphate <=> D-Mannose 6-phosphate  (cytoplasm)
   Genes: g.207225.CDS.4873

8. Mannose-1-Phosphate Guanylyltransferase (GDP) (MAN1PT2), EC 2.7.7.22
   GDP + H+ + D-Mannose 1-phosphate => GDP-alpha-D-mannose(2-) + phosphate  (cytoplasm)
   Genes: g.207225.CDS.1011 or g.207225.CDS.1011

9. GDP-D-Mannose Dehydratase (GMAND), EC 4.2.1.47
   GDP-alpha-D-mannose(2-) => GDP-4-dehydro-6-deoxy-alpha-D-mannose(2-) + H2O  (cytoplasm)
   Genes: g.207225.CDS.4990

10. GDP-L-Fucose Synthase (GFUCS), EC 1.1.1.271
   GDP-4-dehydro-6-deoxy-alpha-D-mannose(2-) + H+ + NADPH => GDP-L-fucose(2-) + NADP+  (cytoplasm)
   Genes: g.207225.CDS.4770

11. Alpha-galactosidase (EC 3.2.1.22) (MANA4)
   H2O + mannotriose (beta-1,4) <=> D-Galactose + Melibiose  (cytoplasm)
   Genes: g.207225.CDS.950 or g.207225.CDS.1751 or g.207225.CDS.2034 or g.207225.CDS.1856

12. L-rhamnose isomerase (RMI), EC 5.3.1.14
   L-Rhamnose <=> L-Rhamnulose  (cytoplasm)
   Genes: g.207225.CDS.269 or g.207225.CDS.269

13. rhamnulokinase (RMK), EC 2.7.1.5
   ATP + L-Rhamnulose => ADP + H+ + L-Rhamnulose 1-phosphate  (cytoplasm)
   Genes: g.207225.CDS.429

14. xylose isomerase (XYLI2), EC 5.3.1.5
   D-glucose <=> D-Fructose  (cytoplasm)
   Genes: g.207225.CDS.4889 or g.207225.CDS.3587

15. Hexokinase (D-Fructose:ATP) (HEX7), EC 2.7.1.1, 2.7.1.4
   ATP + D-Fructose => ADP + D-Fructose 6-phosphate + H+  (cytoplasm)
   Genes: g.207225.CDS.2365 or g.207225.CDS.3781 or g.207225.CDS.2586

Genes: g.207225.CDS.1101, g.207225.CDS.2231, g.207225.CDS.3820, g.207225.CDS.4770, g.207225.CDS.4990, g.207225.CDS.2365, g.207225.CDS.3781, g.207225.CDS.2586, g.207225.CDS.1011, g.207225.CDS.5250, g.207225.CDS.2160, g.207225.CDS.950, g.207225.CDS.1751, g.207225.CDS.2034, g.207225.CDS.1856, g.207225.CDS.4873, g.207225.CDS.269, g.207225.CDS.429, g.207225.CDS.298, g.207225.CDS.3033, g.207225.CDS.4889, g.207225.CDS.3587